Protein translocation > chloroplast > inner envelope Sec2 post-import insertion system > component SecY2
Arabidopsis thaliana, MapMan bin assignment (PLAZA 5.0)

Identifier: 23.1.4.2
Parent bin: Protein translocation > chloroplast > inner envelope Sec2 post-import insertion system

Genes assigned to this bin (1):
- SCY2 (SecY protein transport family protein)
